Base excision repair - Lactococcus sp. NH2-7C
KEGG pathway lacn03410
Organism: Lactococcus sp. NH2-7C (Prokaryotes > Bacteria > Bacilli > Lactococcus)
Derived from the reference map by orthology, which does not show that the pathway is active here.
Only part of this genome's gene assignments is listed here.
Class: Genetic Information Processing > Replication and repair

Genes:
QJV49_00420: DNA-3-methyladenine glycosylase I [K01246; EC 3.2.2.20]
ligA (QJV49_09840): DNA ligase (NAD+) [K01972; EC 6.5.1.2]
polA (QJV49_06520): DNA polymerase I [K02335; EC 2.7.7.7]
mutY (QJV49_11880): A/G-specific adenine glycosylase [K03575; EC 3.2.2.31]
recJ (QJV49_10660): single-stranded-DNA-specific exonuclease [K07462; EC 3.1.-.-]
mutM (QJV49_09220): formamidopyrimidine-DNA glycosylase [K10563; EC 3.2.2.23, 4.2.99.18]
nth (QJV49_00175): endonuclease III [K10773; EC 3.2.2.-, 4.2.99.18]
